MapMan bin: Lipid metabolism > fatty acid biosynthesis > plastidial fatty acid synthase (ptFAS) system > ketoacyl-ACP reductase (KAR)
Species: Durio zibethinus
Database: MapMan bin assignment (PLAZA 5.0)
Identifier: 5.1.4.4
Parent bin: Lipid metabolism > fatty acid biosynthesis > plastidial fatty acid synthase (ptFAS) system

Genes assigned to this bin (4):
- Duzib248G1423
- Duzib251G0887
- Duzib268G0854
- Duzib268G0933
